A KEGG organism pathway
Organism: Sulfurimonas autotrophica (Prokaryotes > Bacteria > Campylobacterota > Sulfurimonas)
Derived from the reference map by orthology, which does not show that the pathway is active here.

## Genes
- Saut_0318: DNA-directed RNA polymerase subunit beta [K03043; EC 2.7.7.6]
- Saut_0319: DNA-directed RNA polymerase subunit beta' [K03046; EC 2.7.7.6]
- Saut_0292: DNA-directed RNA polymerase subunit alpha [K03040; EC 2.7.7.6]
- Saut_0737: RNA polymerase Rpb6 [K03060; EC 2.7.7.6]

Name of this pathway: RNA polymerase - Sulfurimonas autotrophica
KEGG pathway sua03020
Class: Genetic Information Processing > Transcription
